Polypeptide chain elongation in Gossypium gossypioides

Class: Protein biosynthesis. Proteins placed by automatic annotation (unreviewed entries).

Other members. Genes: Gogos_013758 (A0A7J9BWL1)
